# Citrate cycle (TCA cycle) - Cryptomeria japonica (Japanese cedar)
KEGG pathway cjf00020
Organism: Cryptomeria japonica (Japanese cedar) (Eukaryotes > Plants > other Seed plants > Cypress family)
Projected from a reference pathway through KEGG orthologs, so not all of it need apply to this organism.
Class: Metabolism > Carbohydrate metabolism

[Citrate cycle, first carbon oxidation, oxaloacetate => 2-oxoglutarate (module M00010, complete in this genome)]
1. Oxaloacetate + Acetyl-CoA <=> Citrate. Citrate + CoA <=> Acetyl-CoA + H2O + Oxaloacetate (R00351, EC 2.3.3.1). Catalysed by citrate synthase: 131060967.
2. Citrate <=> Isocitrate. Citrate <=> cis-Aconitate + H2O (R01325, EC 4.2.1.3). Catalysed by aconitate hydratase: 131032695. Then: Isocitrate <=> cis-Aconitate + H2O (R01900, EC 4.2.1.3). Catalysed by aconitate hydratase: 131032695. Alternatively: Citrate <=> Isocitrate (R01324, EC 4.2.1.3). Catalysed by aconitate hydratase: 131032695.
3. Isocitrate <=> 2-Oxoglutarate. Isocitrate + NAD+ <=> 2-Oxoglutarate + CO2 + NADH + H+ (R00709, EC 1.1.1.41). Catalysed by isocitrate dehydrogenase (NAD+): 131028022.

[Citrate cycle (TCA cycle, Krebs cycle) (module M00009, partly present)]
1. Acetyl-CoA + Oxaloacetate <=> Citrate. Reaction R00351 (131060967), as in step 1 of module M00010.
2. Citrate <=> Isocitrate. Reaction R01325 (131032695), as in step 2 of module M00010. Then: Reaction R01900 (131032695), as in step 2 of module M00010. Alternatively: Reaction R01324 (131032695), as in step 2 of module M00010.
3. Isocitrate <=> 2-Oxoglutarate. Reaction R00709 (131028022), as in step 3 of module M00010.
4. 2-Oxoglutarate + Enzyme N6-(lipoyl)lysine => [Dihydrolipoyllysine-residue succinyltransferase] S-succinyldihydrolipoyllysine. Reaction R00621 then R03316 or R01700. No gene is listed for this step.
5. [Dihydrolipoyllysine-residue succinyltransferase] S-succinyldihydrolipoyllysine <=> Succinyl-CoA + Enzyme N6-(dihydrolipoyl)lysine. Reaction R02570. No gene is listed for this step.
6. Enzyme N6-(dihydrolipoyl)lysine <=> Enzyme N6-(lipoyl)lysine. Reaction R07618. No gene is listed for this step.
7. Succinyl-CoA <=> Succinate. GTP + Succinate + CoA <=> GDP + Orthophosphate + Succinyl-CoA (R00432, EC 6.2.1.4). Catalysed by succinyl-CoA synthetase alpha subunit: 131040646; succinyl-CoA synthetase beta subunit: 131035867. Alternatively: ITP + Succinate + CoA <=> IDP + Orthophosphate + Succinyl-CoA (R00727, EC 6.2.1.4). Catalysed by succinyl-CoA synthetase alpha subunit: 131040646; succinyl-CoA synthetase beta subunit: 131035867.
8. Succinate <=> Fumarate. Reaction R02164. No gene is listed for this step.
9. Fumarate <=> (S)-Malate. (S)-Malate <=> Fumarate + H2O (R01082, EC 4.2.1.2). Catalysed by fumarate hydratase, class II: 131027215.
10. (S)-Malate <=> Oxaloacetate. (S)-Malate + NAD+ <=> Oxaloacetate + NADH + H+ (R00342, EC 1.1.1.37). Catalysed by malate dehydrogenase: 131028825; malate dehydrogenase: 131873358.

[Further reactions]
  Pyruvate + Thiamin diphosphate => 2-(alpha-Hydroxyethyl)thiamine diphosphate. Pyruvate + Thiamin diphosphate <=> 2-(alpha-Hydroxyethyl)thiamine diphosphate + CO2 (R00014, EC 1.2.4.1). Catalysed by pyruvate dehydrogenase E1 component subunit alpha: 131046318, 131051057, 131063954; pyruvate dehydrogenase E1 component subunit beta: 131046353.
  2-(alpha-Hydroxyethyl)thiamine diphosphate + Enzyme N6-(lipoyl)lysine <=> [Dihydrolipoyllysine-residue acetyltransferase] S-acetyldihydrolipoyllysine + Thiamin diphosphate (R03270, EC 1.2.4.1). Catalysed by pyruvate dehydrogenase E1 component subunit alpha: 131046318, 131051057, 131063954; pyruvate dehydrogenase E1 component subunit beta: 131046353.
  [Dihydrolipoyllysine-residue acetyltransferase] S-acetyldihydrolipoyllysine <=> Acetyl-CoA + Enzyme N6-(dihydrolipoyl)lysine. Acetyl-CoA + Enzyme N6-(dihydrolipoyl)lysine <=> CoA + [Dihydrolipoyllysine-residue acetyltransferase] S-acetyldihydrolipoyllysine (R02569, EC 2.3.1.12). Catalysed by pyruvate dehydrogenase E2 component (dihydrolipoyllysine-residue acetyltransferase): 131035274, 131061023.
  Oxaloacetate => Phosphoenolpyruvate. ATP + Oxaloacetate <=> ADP + Phosphoenolpyruvate + CO2 (R00341, EC 4.1.1.49). Catalysed by phosphoenolpyruvate carboxykinase (ATP): 131045550, 131068066.

[Modules complete in this genome]
  Citrate cycle, first carbon oxidation, oxaloacetate => 2-oxoglutarate (M00010)
  Gluconeogenesis, oxaloacetate => fructose-6P (M00003)
